A KEGG organism pathway
Organism: Mangifera indica (mango) (Eukaryotes > Plants > Eudicots > Sumac family)
Genes are placed on KEGG's reference pathway by orthology. The organism may not use every step.

[Interactions and regulation (reference wiring, genes placed by orthology)]
* 123197871 [CLP1]/123225774 [CLP1] binds 123201943 [PCF11]/123216148 [PCF11]/123219243 [PCF11].
* The complex of 123213793 [CPSF3] + 123226594 [CPSF2] + 123225750 [CPSF1] binds the complex of 123193090 [PFS2] + 123195531 [WDR82]/123196769 [WDR82]/123213020 [WDR82] + 123192723 [PPP1C] group (123192723 [PPP1C], 123197007 [PPP1C], 123199129 [PPP1C], 123201887 [PPP1C], 123204128 [PPP1C], 123207829 [PPP1C], 123208353 [PPP1C], 123208418 [PPP1C], 123211892 [PPP1C], 123212019 [PPP1C], 123212046 [PPP1C], 123220585 [PPP1C], 123221279 [PPP1C], 123221865 [PPP1C], 123226005 [PPP1C], 123226714 [PPP1C]) + 123203909 [SSU72].
* 123206720 [ETF1]/123226704 [ETF1] binds the complex of 123216481 [UPF1]/123224504 [UPF1] + 123192865 [UPF2].
* The complex of 123216481 [UPF1]/123224504 [UPF1] + 123192865 [UPF2] binds 123204511 [ERF3].
* 123214864 [SMG1] binds 123204781 [PPP2C] group (123204781 [PPP2C], 123207399 [PPP2C], 123207488 [PPP2C], 123209181 [PPP2C], 123212012 [PPP2C], 123213990 [PPP2C], 123217504 [PPP2C], 123225813 [PPP2C], 123227190 [PPP2C], 123196675 [PPP2R1], 123204085 [PPP2R1], 123213830 [PPP2R1], 123216973 [PPP2R1], 123195055 [PPP2R2], 123200323 [PPP2R2], 123205823 [PPP2R2], 123211668 [PPP2R2], 123211743 [PPP2R2], 123218074 [PPP2R2], 123209155 [PPP2R3], 123211753 [PPP2R3], 123216228 [PPP2R3], 123221186 [PPP2R3], 123221923 [PPP2R3], 123194568 [PPP2R5], 123194829 [PPP2R5], 123196133 [PPP2R5], 123196442 [PPP2R5], 123199931 [PPP2R5], 123200796 [PPP2R5], 123202109 [PPP2R5], 123210754 [PPP2R5], 123212077 [PPP2R5], 123213764 [PPP2R5], 123214641 [PPP2R5], 123216860 [PPP2R5], 123223622 [PPP2R5], 123223793 [PPP2R5], 123227084 [PPP2R5], 123228288 [PPP2R5]).
* 123214864 [SMG1] activates 123216481 [UPF1]/123224504 [UPF1] by phosphorylation and binding.
* 123194972 [HBS1] binds 123220964 [PELO].

[Genes]
* 123192182: mRNA cap guanine-N7 methyltransferase 2 isoform X1 [K00565; EC 2.1.1.56]
* 123201396: mRNA cap guanine-N7 methyltransferase 1 [K00565; EC 2.1.1.56]
* 123206720: eukaryotic peptide chain release factor subunit 1-3-like [K03265]
* 123226704: eukaryotic peptide chain release factor subunit 1-3-like [K03265]
* 123204511: eukaryotic peptide chain release factor GTP-binding subunit ERF3A-like isoform X1 [K03267]
* 123196675: serine/threonine-protein phosphatase 2A 65 kDa regulatory subunit A beta isoform-like [K03456]
* 123204085: serine/threonine-protein phosphatase 2A 65 kDa regulatory subunit A beta isoform-like [K03456]
* 123213830: serine/threonine-protein phosphatase 2A 65 kDa regulatory subunit A beta isoform-like [K03456]
* 123216973: serine/threonine-protein phosphatase 2A 65 kDa regulatory subunit A beta isoform [K03456]
* 123195055: serine/threonine protein phosphatase 2A 55 kDa regulatory subunit B beta isoform-like isoform X1 [K04354]
* 123200323: serine/threonine protein phosphatase 2A 55 kDa regulatory subunit B beta isoform-like isoform X1 [K04354]
* 123205823: serine/threonine protein phosphatase 2A 55 kDa regulatory subunit B beta isoform-like isoform X1 [K04354]
* 123211668: serine/threonine protein phosphatase 2A 55 kDa regulatory subunit B beta isoform-like isoform X1 [K04354]
* 123211743: serine/threonine protein phosphatase 2A 55 kDa regulatory subunit B beta isoform-like isoform X1 [K04354]
* 123218074: serine/threonine protein phosphatase 2A 55 kDa regulatory subunit B beta isoform isoform X1 [K04354]
* 123204781: serine/threonine-protein phosphatase PP2A catalytic subunit-like [K04382; EC 3.1.3.16]
* 123207399: serine/threonine-protein phosphatase PP2A-2 catalytic subunit [K04382; EC 3.1.3.16]
* 123207488: serine/threonine-protein phosphatase PP2A-2 catalytic subunit [K04382; EC 3.1.3.16]
* 123209181: serine/threonine-protein phosphatase PP2A-2 catalytic subunit-like [K04382; EC 3.1.3.16]
* 123212012: serine/threonine-protein phosphatase PP2A-2 catalytic subunit-like [K04382; EC 3.1.3.16]
* 123213990: serine/threonine-protein phosphatase PP2A catalytic subunit [K04382; EC 3.1.3.16]
* 123217504: serine/threonine-protein phosphatase PP2A-2 catalytic subunit [K04382; EC 3.1.3.16]
* 123225813: serine/threonine-protein phosphatase PP2A-2 catalytic subunit isoform X1 [K04382; EC 3.1.3.16]
* 123227190: serine/threonine-protein phosphatase PP2A-4 catalytic subunit isoform X1 [K04382; EC 3.1.3.16]
* 123192723: serine/threonine-protein phosphatase PP1 isozyme 4-like [K06269; EC 3.1.3.16]
* 123197007: serine/threonine-protein phosphatase PP1 isozyme 1-like [K06269; EC 3.1.3.16]
* 123199129: serine/threonine-protein phosphatase PP1-like isoform X1 [K06269; EC 3.1.3.16]
* 123201887: serine/threonine-protein phosphatase PP1-like isoform X1 [K06269; EC 3.1.3.16]
* 123204128: serine/threonine-protein phosphatase PP1-like isoform X1 [K06269; EC 3.1.3.16]
* 123207829: serine/threonine-protein phosphatase PP1-like isoform X1 [K06269; EC 3.1.3.16]
* 123208353: serine/threonine-protein phosphatase PP1 isozyme 3-like isoform X1 [K06269; EC 3.1.3.16]
* 123208418: serine/threonine-protein phosphatase PP1 isozyme 9 [K06269; EC 3.1.3.16]
* 123211892: serine/threonine-protein phosphatase PP1 isozyme 3-like [K06269; EC 3.1.3.16]
* 123212019: serine/threonine-protein phosphatase PP1 isozyme 3-like [K06269; EC 3.1.3.16]
* 123212046: LOW QUALITY PROTEIN: serine/threonine-protein phosphatase PP1 [K06269; EC 3.1.3.16]
* 123220585: serine/threonine-protein phosphatase PP1-like [K06269; EC 3.1.3.16]
* 123221279: serine/threonine-protein phosphatase PP1 isozyme 3-like [K06269; EC 3.1.3.16]
* 123221865: serine/threonine-protein phosphatase PP1-like isoform X1 [K06269; EC 3.1.3.16]
* 123226005: serine/threonine-protein phosphatase PP1 isozyme 2 [K06269; EC 3.1.3.16]
* 123226714: serine/threonine-protein phosphatase PP1 isozyme 4 [K06269; EC 3.1.3.16]
* 123220964: protein pelota [K06965]
* 123214864: uncharacterized protein LOC123214864 [K08873; EC 2.7.11.1]
* 123209155: serine/threonine protein phosphatase 2A regulatory subunit B''beta-like [K11583]
* 123211753: probable serine/threonine protein phosphatase 2A regulatory subunit B''delta isoform X1 [K11583]
* 123216228: serine/threonine protein phosphatase 2A regulatory subunit B''alpha-like [K11583]
* 123221186: serine/threonine protein phosphatase 2A regulatory subunit B''beta-like [K11583]
* 123221923: probable serine/threonine-protein phosphatase 2A regulatory subunit B'' subunit TON2 [K11583]
* 123194568: serine/threonine protein phosphatase 2A 57 kDa regulatory subunit B' kappa isoform-like [K11584]
* 123194829: serine/threonine protein phosphatase 2A 57 kDa regulatory subunit B' kappa isoform-like [K11584]
* 123196133: serine/threonine protein phosphatase 2A 59 kDa regulatory subunit B' gamma isoform-like isoform X1 [K11584]
* 123196442: serine/threonine protein phosphatase 2A 57 kDa regulatory subunit B' theta isoform-like [K11584]
* 123199931: serine/threonine protein phosphatase 2A 57 kDa regulatory subunit B' kappa isoform-like [K11584]
* 123200796: serine/threonine protein phosphatase 2A 57 kDa regulatory subunit B' kappa isoform-like [K11584]
* 123202109: serine/threonine protein phosphatase 2A 57 kDa regulatory subunit B' beta isoform-like isoform X1 [K11584]
* 123210754: serine/threonine protein phosphatase 2A 57 kDa regulatory subunit B' beta isoform-like [K11584]
* 123212077: serine/threonine protein phosphatase 2A 57 kDa regulatory subunit B' beta isoform-like [K11584]
* 123213764: serine/threonine protein phosphatase 2A 57 kDa regulatory subunit B' theta isoform-like [K11584]
* 123214641: serine/threonine protein phosphatase 2A 57 kDa regulatory subunit B' theta isoform-like isoform X1 [K11584]
* 123216860: serine/threonine protein phosphatase 2A 57 kDa regulatory subunit B' theta isoform-like isoform X1 [K11584]
* 123223622: serine/threonine protein phosphatase 2A 57 kDa regulatory subunit B' theta isoform-like [K11584]
* 123223793: serine/threonine protein phosphatase 2A 59 kDa regulatory subunit B' gamma isoform-like [K11584]
* 123227084: serine/threonine protein phosphatase 2A 57 kDa regulatory subunit B' beta isoform-like isoform X1 [K11584]
* 123228288: serine/threonine protein phosphatase 2A 57 kDa regulatory subunit B' alpha isoform-like [K11584]
* 123195068: DEAD-box ATP-dependent RNA helicase 15-like isoform X1 [K12812; EC 5.6.2.7]
* 123200593: DEAD-box ATP-dependent RNA helicase 15 isoform X1 [K12812; EC 5.6.2.7]
* 123207425: DEAD-box ATP-dependent RNA helicase 15-like isoform X1 [K12812; EC 5.6.2.7]
* 123222496: apoptotic chromatin condensation inducer in the nucleus-like isoform X1 [K12875]
* 123198202: RNA-binding protein Y14 [K12876]
* 123226098: RNA-binding protein Y14-like [K12876]
* 123222873: nuclear cap-binding protein subunit 2 [K12883]
* 123213502: eukaryotic initiation factor 4A-3-like [K13025; EC 5.6.2.7]
* 123217056: eukaryotic initiation factor 4A-3 [K13025; EC 5.6.2.7]
* 123208368: serine/arginine repetitive matrix protein 1 [K13171]
* 123192666: mRNA-capping enzyme isoform X1 [K13917; EC 2.7.7.50, 3.6.1.74]
* 123201994: mRNA-capping enzyme-like isoform X1 [K13917; EC 2.7.7.50, 3.6.1.74]
* 123204705: histone deacetylase complex subunit SAP18-like isoform X1 [K14324]
* 123215716: histone deacetylase complex subunit SAP18 [K14324]
* 123223610: histone deacetylase complex subunit SAP18-like [K14324]
* 123216481: regulator of nonsense transcripts 1 homolog isoform X1 [K14326; EC 5.6.2.5, 5.6.2.3]
* 123224504: regulator of nonsense transcripts 1 homolog isoform X1 [K14326; EC 5.6.2.5, 5.6.2.3]
* 123192865: regulator of nonsense transcripts 2 [K14327]
* 123194111: nuclear poly(A) polymerase 4 isoform X1 [K14376; EC 2.7.7.19]
* 123196319: nuclear poly(A) polymerase 1 [K14376; EC 2.7.7.19]
* 123206349: nuclear poly(A) polymerase 4-like isoform X1 [K14376; EC 2.7.7.19]
* 123211552: nuclear poly(A) polymerase 4-like isoform X1 [K14376; EC 2.7.7.19]
* 123219182: nuclear poly(A) polymerase 4-like isoform X1 [K14376; EC 2.7.7.19]
* 123221837: nuclear poly(A) polymerase 3 isoform X1 [K14376; EC 2.7.7.19]
* 123202056: cleavage and polyadenylation specificity factor subunit 6-like [K14398]
* 123214799: cleavage and polyadenylation specificity factor subunit 6-like [K14398]
* 123216738: cleavage and polyadenylation specificity factor subunit 6-like [K14398]
* 123221866: uncharacterized PE-PGRS family protein PE_PGRS54 [K14398]
* 123197871: protein CLP1 homolog isoform X1 [K14399; EC 2.7.1.78]
* 123225774: protein CLP1 homolog [K14399; EC 2.7.1.78]
* 123201943: polyadenylation and cleavage factor homolog 4-like isoform X1 [K14400]
* 123216148: LOW QUALITY PROTEIN: polyadenylation and cleavage factor homolog 4-like [K14400]
* 123219243: polyadenylation and cleavage factor homolog 4-like isoform X1 [K14400]
* 123225750: cleavage and polyadenylation specificity factor subunit 1 [K14401]
* 123226594: cleavage and polyadenylation specificity factor subunit 2 [K14402]
* 123213793: cleavage and polyadenylation specificity factor subunit 3 [K14403; EC 3.1.27.-]
* 123212481: cleavage stimulation factor subunit 1 [K14406]
* 123198135: cleavage stimulation factor subunit 3 [K14408]
* 123220927: heterogeneous nuclear ribonucleoprotein 1 [K14411]
* 123223932: heterogeneous nuclear ribonucleoprotein 1-like isoform X1 [K14411]
* 123229270: RNA-binding protein 1-like [K14411]
* 123230311: heterogeneous nuclear ribonucleoprotein 1-like [K14411]
* 123194972: elongation factor 1 alpha-like protein [K14416]
* 123195531: protein ANTHESIS POMOTING FACTOR 1-like [K14962]
* 123196769: protein ANTHESIS POMOTING FACTOR 1-like [K14962]
* 123213020: protein ANTHESIS POMOTING FACTOR 1 [K14962]
* 123193090: polyadenylation factor subunit 2 [K15542]
* 123203909: RNA polymerase II subunit A C-terminal domain phosphatase SSU72 [K15544; EC 3.1.3.16]
* 123227646: DEAD-box ATP-dependent RNA helicase 38 [K18655; EC 5.6.2.7]
* 123214545: nucleoporin GLE1 [K18723]

The pathway described above: mRNA surveillance pathway - Mangifera indica (mango)
KEGG pathway minc03015
Class: Genetic Information Processing > Translation
